Lyases: carbon-sulfur lyases (EC 4.4) in the metabolic network rhea_MYCTU of Mycobacterium tuberculosis (strain ATCC 25618 / H37Rv)

- cysteine-S-conjugate beta-lyase: pyruvate + a thiol + NH4(+) <=> an S-substituted L-cysteine + H2O [generic compartment 1]. Genes: Rv2294. EC 4.4.1.13
- hercynylcysteine S-oxide lyase: S-(hercyn-2-yl)-L-cysteine S-oxide + AH2 <=> ergothioneine (thione form) + pyruvate + A + NH4(+) [generic compartment 1]. Genes: egtE. EC 4.4.1.36
- cysteine-S-conjugate beta-lyase: L-homocysteine + pyruvate + NH4(+) <=> L,L-cystathionine + H2O [generic compartment 1]. Genes: Rv2294. EC 4.4.1.13
- cystathionine gamma-lyase: hydrogen sulfide + H(+) + pyruvate + NH4(+) <=> L-cysteine + H2O [generic compartment 1]. Genes: Rv3684. EC 4.4.1.1
